Organism: Chlamydomonas reinhardtii
Source: MapMan bin assignment (MapMan 3, JGI v5.5)

FA synthesis and FA elongation (1):
CHLRE_12g495850v5

MapMan bin: "misc > nitrilases, nitrile lyases, berberine bridge enzymes, reticuline oxidases, troponine reductases;misc > short chain dehydrogenase/reductase (SDR);lipid metabolism
Parent bin: "misc > nitrilases, nitrile lyases, berberine bridge enzymes, reticuline oxidases, troponine reductases;misc
Child terms with annotated genes: "misc > nitrilases, nitrile lyases, berberine bridge enzymes, reticuline oxidases, troponine reductases;misc > short chain dehydrogenase/reductase (SDR);lipid metabolism > FA synthesis and FA elongation (1)
